EMBL GEMs Flavobacterium daejeonense DSM 17708: Central Metabolism
Organism: Flavobacterium daejeonense DSM 17708
4 reactions and 8 genes.
The model file names no subsystems; reactions are grouped by the subsystem or pathway that their identifiers have in BiGG, VMH, KEGG or MetaCyc, so a group may be only a fragment of its pathway.

reaction | equation | compartment | EC | gene rule | PMID
Glycerol-3-phosphate dehydrogenase (FAD) | FAD + Glycerol 3-phosphate → Dihydroxyacetone phosphate + FADH2 | cytosol | 1.1.99.5 | WP_026714690.1 | -
Inositol 2-dehydrogenase | Myo-Inositol + NAD+ → H+ + NADH + 2-Inosose | cytosol | 1.1.1.18 | WP_026712548.1 or WP_081810537.1 | -
3-oxoacid CoA-transferase (Succinyl-CoA: acetoacetate) | Acetoacetate + Succinyl-CoA → Acetoacetyl-CoA + Succinate | cytosol | 2.8.3.5 | WP_026714719.1 or WP_026714721.1 or (WP_026714719.1 and WP_026714721.1) | -
Fumarate reductase / succinate dehydrogenase (irreversible) (periplasmic, membrane potential dissipating) | Menaquinone 8 [cytosol] + Succinate [cytosol] + 2 H+ [periplasm] → Fumarate [cytosol] + 2 H+ [cytosol] + Menaquinol 8 [cytosol] | several | - | WP_026714776.1 and WP_026714777.1 and WP_026714778.1 | -